Organism: Mus musculus (translated from human by orthology)
Evidence: text mining, prediction, high-throughput screens or automatic expansion of pathway diagrams; not curated as such by hand

Text-mined or predicted regulation:
- Transcription factors without a cited paper, each regulates transcription of [this gene product]: Cebpa, E2f1, E2f4, Ets1, Foxa1, Gata3, Hnf4a, Tfap2c, Tp53 [PAZAR, DoRothEA confidence D]; Ep300, Tcf4 [ENCODE-proximal]; Mybl2 [JASPAR, ReMap, DoRothEA confidence C]; Nr2f6, Sox13 [ReMap, DoRothEA confidence D]

Target: Fam169a
Identifier: Q5XG69
Protein name: Soluble lamin-associated protein of 75 kDa